CDP-diacylglycerol biosynthesis in Sphingomonas zeae

Class: Phospholipid metabolism. Proteins placed by automatic annotation (unreviewed entries).

Sub-pathway: CDP-diacylglycerol from sn-glycerol 3-phosphate
Step 3 of 3: phosphatidate cytidylyltransferase (EC 2.7.7.41). Genes: HP438_02145 (A0A7Y6B1M0)
  a 1,2-diacyl-sn-glycero-3-phosphate + CTP + H(+) = a CDP-1,2-diacyl-sn-glycerol + diphosphate [RHEA:16229]
